# Monobactam biosynthesis - Microcoleus vaginatus
KEGG pathway mvag00261
Organism: Microcoleus vaginatus (Prokaryotes > Bacteria > Cyanobacteriota > Microcoleus)
The steps and any description are KEGG's general ones. This genome's genes are matched to them by orthology.
Class: Metabolism > Biosynthesis of other secondary metabolites

Monobactams are beta-lactam antibiotics containing a monocyclic beta-lactam nucleus, which is structurally different from penicillin and cephalosporin core structures with another fused ring. This diagram shows biosynthesis of nocardicin A, a naturally occurring monobactam, via the pentapeptide formed by condensation of L-4-hydroxyphenylglycine (L-pHPG), L-arginine and L-serine. Other naturally occurring monobactams are also shown but the biosynthetic pathway is not yet fully characterized. Sulfazecin and other 3-aminomonobactamic acid derivatives are derived from serine or threonine, and tabtoxinine-beta-lactam is a phytotoxin. Aztreonam, a synthetic monobactam originally isolated as SQ 26,180 from Chromobacterium violaceum, is the first clinically used monobactam.

Reactions:
* L-Aspartate => 4-Phospho-L-aspartate. ATP + L-Aspartate <=> ADP + 4-Phospho-L-aspartate (R00480, EC 2.7.2.4). Catalysed by aspartate kinase: D0A34_19825.
* Sulfate => Adenylyl sulfate. ATP + Sulfate <=> Diphosphate + Adenylyl sulfate (R00529, EC 2.7.7.4). Catalysed by sulfate adenylyltransferase: sat (D0A34_01875).
* Pyruvate + L-Aspartate 4-semialdehyde => (2S,4S)-4-Hydroxy-2,3,4,5-tetrahydrodipicolinate. L-Aspartate 4-semialdehyde + Pyruvate <=> (2S,4S)-4-Hydroxy-2,3,4,5-tetrahydrodipicolinate + H2O (R10147, EC 4.3.3.7). Catalysed by 4-hydroxy-tetrahydrodipicolinate synthase: D0A34_25450.
* (2S,4S)-4-Hydroxy-2,3,4,5-tetrahydrodipicolinate => 2,3,4,5-Tetrahydrodipicolinate. 2,3,4,5-Tetrahydrodipicolinate + NAD+ + H2O <=> (2S,4S)-4-Hydroxy-2,3,4,5-tetrahydrodipicolinate + NADH + H+ (R04198, EC 1.17.1.8). Catalysed by 4-hydroxy-tetrahydrodipicolinate reductase: D0A34_25605.
* (2S,4S)-4-Hydroxy-2,3,4,5-tetrahydrodipicolinate => 2,3,4,5-Tetrahydrodipicolinate. 2,3,4,5-Tetrahydrodipicolinate + NADP+ + H2O <=> (2S,4S)-4-Hydroxy-2,3,4,5-tetrahydrodipicolinate + NADPH + H+ (R04199, EC 1.17.1.8). Catalysed by 4-hydroxy-tetrahydrodipicolinate reductase: D0A34_25605.

Other genes on the map:
* D0A34_25455: aspartate-semialdehyde dehydrogenase [K00133; EC 1.2.1.11]
